Organism: Terrimesophilobacter mesophilus. Proteins placed by automatic annotation (unreviewed entries).

Sub-pathway: thiamine diphosphate from thiamine phosphate
Step 1 of 1: thiamine-phosphate kinase (EC 2.7.4.16). Genes: thiL (E3N84_04460, A0A4R8VBF7)
  thiamine phosphate + ATP = thiamine diphosphate + ADP [RHEA:15913]

Pathway: thiamine diphosphate biosynthesis (cofactor biosynthesis) in Terrimesophilobacter mesophilus.
